7-cyano-7-deazaguanine biosynthesis in Actinomadura rudentiformis

Class: Purine metabolism. Proteins placed by automatic annotation (unreviewed entries).

Member: 6-carboxytetrahydropterin synthase (EC 4.1.2.50). Genes: F8566_02610 (A0A6H9Z5K7)
  7,8-dihydroneopterin 3'-triphosphate + H2O = 6-carboxy-5,6,7,8-tetrahydropterin + triphosphate + acetaldehyde + 2 H(+) [RHEA:27966]
